Organism: Lactuca sativa

Inferred computationally, by protein orthology, from the curated rice pathway; names of forms and residue numbers follow that pathway's proteins.

Steps:

1. Lipid-A-disaccharide synthase
2,3-bis(3-hydroxymyristoyl)-beta-D-glucosaminyl 1-phosphate + UDP-2,3-bis(3-hydroxymyristoyl)glucosamine -> lipid A disaccharide + UDP
Location: cytosol
Catalyst: gene-LSAT_9X105061, lipid-A-disaccharide synthase activity (EC 2.4.1.182)
Where:
  2,3-bis(3-hydroxymyristoyl)-beta-D-glucosaminyl 1-phosphate = lipid X
  UDP-2,3-bis(3-hydroxymyristoyl)glucosamine = UDP-2,3-bis(3-hydroxytetradecanoyl)-D-glucosamine
  lipid A disaccharide = 2,3,2',3'-tetrakis(3-hydroxytetradecanoyl)-alpha-D-glucosaminyl-1,6-beta-D-glucosamine 1-phosphate

Members (1): gene-LSAT_9X105061

Pathway: Lipid-A-precursor biosynthesis
Plant Reactome R-LSA-1119323

Part of: Fatty acid and lipid metabolism